Pathway: Secondary bile acid biosynthesis - Amycolatopsis keratiniphila
KEGG pathway aoi00121
Organism: Amycolatopsis keratiniphila (Prokaryotes > Bacteria > Actinomycetota > Amycolatopsis)
Derived from the reference map by orthology, which does not show that the pathway is active here.
Class: Metabolism > Lipid metabolism

The secondary bile acids are derived from the primary bile acids by the enzymatic action of intestinal bacteria through the process of deconjugation and dehydroxylation. The secondary bile acids in humans include deoxycholic acid and lithocholic acid, formed from the 7alpha-dehydroxylation of cholic acid and chenodeoxycholic acid, respectively.

Genes
- hdhA (AORI_5625): 7-alpha-hydroxysteroid dehydrogenase [K00076; EC 1.1.1.159]
